Organism: Paenibacillus pectinilyticus. Proteins placed by automatic annotation (unreviewed entries).

Member: molybdopterin molybdotransferase (EC 2.10.1.1). Genes: A8709_05490 (A0A1C0ZU33), A8709_08785 (A0A1C1A864)
  adenylyl-molybdopterin + molybdate = Mo-molybdopterin + AMP + H(+) [RHEA:35047]
Member: GTP 3',8-cyclase (EC 4.1.99.22). Genes: moaA (A8709_08790, A0A1C1A807)
  GTP + AH2 + S-adenosyl-L-methionine = (8S)-3',8-cyclo-7,8-dihydroguanosine 5'-triphosphate + 5'-deoxyadenosine + L-methionine + A + H(+) [RHEA:49576]
Member: cyclic pyranopterin monophosphate synthase (EC 4.6.1.17). Genes: A8709_05500 (A0A1C0ZST8)
  (8S)-3',8-cyclo-7,8-dihydroguanosine 5'-triphosphate = cyclic pyranopterin phosphate + diphosphate [RHEA:49580]
Other members. Genes: A8709_05495 (A0A1C0ZSU9)

Pathway: molybdopterin biosynthesis (cofactor biosynthesis) in Paenibacillus pectinilyticus.
